Organism: Mycolicibacterium sarraceniae. Proteins placed by automatic annotation (unreviewed entries).

Sub-pathway: phosphatidylethanolamine from CDP-diacylglycerol
Step 2 of 2: phosphatidylserine decarboxylase (EC 4.1.1.65). Genes: psd (MSAR_22170, A0A7I7SRT8)
  a 1,2-diacyl-sn-glycero-3-phospho-L-serine + H(+) = a 1,2-diacyl-sn-glycero-3-phosphoethanolamine + CO2 [RHEA:20828]

Pathway: phosphatidylethanolamine biosynthesis (phospholipid metabolism) in Mycolicibacterium sarraceniae.
